Purine synthesis in Weissella koreensis KCTC 3621
Subsystem of AGORA2 Weissella koreensis KCTC 3621, a genome-scale metabolic model of Weissella koreensis KCTC 3621, version 2.01. It holds 3 reactions and 2 genes.

1. adenylsuccinate lyase, EC 4.3.2.2
   N6-(1,2-Dicarboxyethyl)-AMP <-> AMP + Fumarate  (cytosol)
   Genes: JC2156_RS02390
   Rhea 16856; KEGG R01083; MetaNetX MNXR95493

2. adenylosuccinate lyase, EC 4.3.2.2
   (S)-2-[5-Amino-1-(5-phospho-D-ribosyl)imidazole-4-carboxamido]succinate <-> 5-Amino-1-(5-Phospho-D-ribosyl)imidazole-4-carboxamide + Fumarate  (cytosol)
   Genes: JC2156_RS02390
   MetaNetX MNXR95494

3. Phosphoribosylaminoimidazole carboxylase, EC 4.1.1.21
   5-amino-1-(5-phospho-D-ribosyl)imidazole + ATP + Bicarbonate -> 5-amino-1-(5-phospho-D-ribosyl)imidazole-4-carboxylate + ADP + H+ + phosphate  (cytosol)
   Genes: unknown gene and JC2156_RS01985
   MetaNetX MNXR79878

Genes: JC2156_RS02390, JC2156_RS01985